Propanoyl-CoA degradation in Lutimaribacter pacificus

Class: Metabolic intermediate metabolism. Proteins placed by automatic annotation (unreviewed entries).

Sub-pathway: succinyl-CoA from propanoyl-CoA
Step 1 of 3: propionyl-CoA carboxylase (EC 6.4.1.3). Genes: SAMN05444142_103344 (A0A1H0JA06)
  propanoyl-CoA + hydrogencarbonate + ATP = (S)-methylmalonyl-CoA + ADP + phosphate + H(+) [RHEA:23720]
